A KEGG organism pathway
Organism: Stigmatella aurantiaca (Prokaryotes > Bacteria > Myxococcota > Stigmatella)
Genes are placed on KEGG's reference pathway by orthology. The organism may not use every step.

Reactions
Daidzin => Daidzein. Daidzin + H2O <=> Daidzein + beta-D-Glucose (R13051, EC 3.2.1.21). Catalysed by beta-glucosidase: STAUR_0096, celA (STAUR_1851), STAUR_3865, STAUR_5371, STAUR_8167; beta-glucosidase: STAUR_0867, STAUR_5372, STAUR_6015, bglA (STAUR_6863).
Genistin => Genistein. Genistin + H2O <=> Genistein + beta-D-Glucose (R13052, EC 3.2.1.21). Catalysed by beta-glucosidase: STAUR_0096, celA, STAUR_3865, STAUR_5371, STAUR_8167; beta-glucosidase: STAUR_0867, STAUR_5372, STAUR_6015, bglA.
Isoquercitrin => Quercetin. Isoquercitrin + H2O <=> Quercetin + beta-D-Glucose (R13065, EC 3.2.1.21). Catalysed by beta-glucosidase: STAUR_0096, celA, STAUR_3865, STAUR_5371, STAUR_8167; beta-glucosidase: STAUR_0867, STAUR_5372, STAUR_6015, bglA.
Naringenin 7-O-beta-D-glucoside => Naringenin. Naringenin 7-O-beta-D-glucoside + H2O <=> Naringenin + beta-D-Glucose (R13081, EC 3.2.1.21). Catalysed by beta-glucosidase: STAUR_0096, celA, STAUR_3865, STAUR_5371, STAUR_8167; beta-glucosidase: STAUR_0867, STAUR_5372, STAUR_6015, bglA.

This pathway is Degradation of flavonoids - Stigmatella aurantiaca.
KEGG pathway sur00946
Class: Metabolism > Biosynthesis of other secondary metabolites

Flavonoids are polyphenolic compounds with the C6-C3-C6 skeleton structure. Natural flavonoids, including their O-glycoside and C-glycoside forms, are synthesized as plant secondary metabolites and thus ubiquitously found in foods of plant origin. Because of the potential health benefits of dietary flavonoids, there has been much interest in characterizing the involvement of gut microbiome and identifying key metabolites and their interactions. For example, equol metabolized from soy products is known to have estrogenic activity.
